MapMan bin: Redox homeostasis > ascorbate-based redox regulation > ascorbate metabolism > L-galactose biosynthesis pathway
Species: Solanum tuberosum
Database: MapMan bin assignment (Mercator4 v7, UniTato)
Identifier: 9.4.8.1
Parent bin: Redox homeostasis > ascorbate-based redox regulation > ascorbate metabolism
Child terms with annotated genes: 9 > 4 > 8 > 1 > 1 (3); 9 > 4 > 8 > 1 > 3 (3); 9 > 4 > 8 > 1 > 2 (3); 9 > 4 > 8 > 1 > 4 (2); Redox homeostasis > ascorbate-based redox regulation > ascorbate metabolism > L-galactose biosynthesis pathway > GDP-L-galactose phosphorylase *(VTC2/5) (2); 9 > 4 > 8 > 1 > 6 (4); Redox homeostasis > ascorbate-based redox regulation > ascorbate metabolism > L-galactose biosynthesis pathway > L-galactose dehydrogenase *(GalDH) (1); 9 > 4 > 8 > 1 > 8 (1)

9 > 4 > 8 > 1 > 1 (3):
Soltu.DM.02G007110 Soltu.DM.02G025970 Soltu.DM.06G017000

9 > 4 > 8 > 1 > 3 (3):
- Soltu.DM.03G012410
- Soltu.DM.06G009750
- Soltu.DM.09G001710

9 > 4 > 8 > 1 > 2 (3):
- Soltu.DM.05G019050
- Soltu.DM.05G019380
- Soltu.DM.08G005060

9 > 4 > 8 > 1 > 4 (2):
- Soltu.DM.01G036520
- Soltu.DM.09G025460

Redox homeostasis > ascorbate-based redox regulation > ascorbate metabolism > L-galactose biosynthesis pathway > GDP-L-galactose phosphorylase *(VTC2/5) (2):
- Soltu.DM.02G026810
- Soltu.DM.06G028680

9 > 4 > 8 > 1 > 6 (4):
Soltu.DM.04G009280, LOC102601018, Soltu.DM.03G006230, Soltu.DM.11G000510

Redox homeostasis > ascorbate-based redox regulation > ascorbate metabolism > L-galactose biosynthesis pathway > L-galactose dehydrogenase *(GalDH) (1):
- Soltu.DM.01G045760

9 > 4 > 8 > 1 > 8 (1):
Soltu.DM.10G027940
